Non-phosphorylated Entner-Doudoroff pathway in Arcanobacterium haemolyticum DSM 20595

Genome GCF_000092365.1 (Actinomycetota); 2 of 11 orthologous groups present.

- Gdh, Glucose 1-dehydrogenase (COG1063; EC 1.1.1.47): ARCH_RS08220 (WP_013170812.1, 352 aa)
- Gad, Gluconate dehydratase (COG4948; EC 4.2.1.39): ARCH_RS01470 (WP_013169543.1, 327 aa)
Not found in this genome: Gld (COG2303), Gnl (COG3386), GntK (COG3265), GntF (COG1070), CutA (COG1529), CutB (COG1319), CutC (COG2080), GckA (COG2379), GarK (COG1929)
